Lipid metabolism > fatty acid biosynthesis > endoplasmic reticulum-localized fatty acid elongase (FAE) system > fatty acid elongation complex > 3-ketoacyl-CoA reductase (KCR)
Miscanthus sinensis, MapMan bin assignment (PLAZA 5.0)

Identifier: 5.1.6.1.1
Parent bin: Lipid metabolism > fatty acid biosynthesis > endoplasmic reticulum-localized fatty acid elongase (FAE) system > fatty acid elongation complex

Genes assigned to this bin (11):
Misin19G130800, Misin01G488000, Misin08G190200, Misin12G123000, Misin07G392800, Misin02G350300, Misin12G122800, Misin11G119000, Misin19G130300, Misin14G051700, Misin11G119200
